MapMan bin: Chromatin organisation > nucleosome remodeling > other chromatin remodeling activities > Rad5/16-like group > chromatin remodeling factor (Rad5-like)
Species: Triticum aestivum
Database: MapMan bin assignment (PLAZA 5.0)
Identifier: 12.4.8.3.2
Parent bin: Chromatin organisation > nucleosome remodeling > other chromatin remodeling activities > Rad5/16-like group

Genes assigned to this bin (4):
LOC123044702 LOC123052565 LOC123107140 LOC123188450
